Organism: Halobacillus salinus. Proteins placed by automatic annotation (unreviewed entries).

Sub-pathway: FMN from riboflavin (ATP route)
Step 1 of 1: riboflavin kinase (EC 2.7.1.26); FAD synthase (EC 2.7.7.2). Genes: E4663_15345 (A0A4Z0GZ90), E4663_07150 (A0A4Z0H4P4)
  riboflavin + ATP = FMN + ADP + H(+) [RHEA:14357]
  FMN + ATP + H(+) = FAD + diphosphate [RHEA:17237]

Pathway: FMN biosynthesis (cofactor biosynthesis) in Halobacillus salinus.
